Glycerolipid metabolism in Rhynchophorus ferrugineus

Class: Lipid metabolism. Proteins placed by automatic annotation (unreviewed entries).

Member: diacylglycerol kinase (ATP) (EC 2.7.1.107); acylglycerol kinase (EC 2.7.1.94); ceramide kinase (EC 2.7.1.138). Genes: GWI33_006186 (A0A834MJ46)
  a 1,2-diacyl-sn-glycerol + ATP = a 1,2-diacyl-sn-glycero-3-phosphate + ADP + H(+) [RHEA:10272]
  1,2-di-(9Z-octadecenoyl)-sn-glycerol + ATP = 1,2-di-(9Z-octadecenoyl)-sn-glycero-3-phosphate + ADP + H(+) [RHEA:40327]
  a 1-acyl-sn-glycerol + ATP = a 1-acyl-sn-glycero-3-phosphate + ADP + H(+) [RHEA:33747]
  1-(5Z,8Z,11Z,14Z-eicosatetraenoyl)-sn-glycerol + ATP = 1-(5Z,8Z,11Z,14Z-eicosatetraenoyl)-sn-glycero-3-phosphate + ADP + H(+) [RHEA:43328]
  a monoacylglycerol + ATP = a monoacyl-sn-glycero-3-phosphate + ADP + H(+) [RHEA:19293]
  a 2-acylglycerol + ATP = a 2-acyl-sn-glycerol 3-phosphate + ADP + H(+) [RHEA:39847]
  an N-acylsphing-4-enine + ATP = an N-acylsphing-4-enine 1-phosphate + ADP + H(+) [RHEA:17929]
  1-hexadecanoyl-sn-glycerol + ATP = 1-hexadecanoyl-sn-glycero-3-phosphate + ADP + H(+) [RHEA:43308]
  N-(hexanoyl)sphing-4-enine + ATP = N-hexanoylsphing-4-enine 1-phosphate + ADP + H(+) [RHEA:43312]
  2-(5Z,8Z,11Z,14Z-eicosatetraenoyl)-glycerol + ATP = 2-(5Z,8Z,11Z,14Z-eicosatetraenoyl)-sn-glycero-3-phosphate + ADP + H(+) [RHEA:43316]
  1-(9Z-octadecenoyl)-sn-glycerol + ATP = 1-(9Z-octadecenoyl)-sn-glycero-3-phosphate + ADP + H(+) [RHEA:41079]
Member: diacylglycerol O-acyltransferase (EC 2.3.1.20); retinol O-fatty-acyltransferase (EC 2.3.1.76). Genes: GWI33_012059 (A0A834MCT1)
  2-(9Z-octadecenoyl)-glycerol + (9Z)-octadecenoyl-CoA = 1,2-di-(9Z-octadecenoyl)-sn-glycerol + CoA [RHEA:37911]
  1-(9Z-octadecenoyl)-glycerol + (9Z)-octadecenoyl-CoA = 1,2-di-(9Z-octadecenoyl)-glycerol + CoA [RHEA:37915]
  1,2-di-(9Z-octadecenoyl)-sn-glycerol + hexadecanoyl-CoA = 1,2-di-(9Z)-octadecenoyl-3-hexadecanoyl-sn-glycerol + CoA [RHEA:38163]
  1-O-(9Z-octadecyl)-3-(9Z-octadecenoyl)-glycerol + (9Z)-octadecenoyl-CoA = 1-O-(9Z-octadecenyl)-2,3-di-(9Z-octadecenoyl)glycerol + CoA [RHEA:55344]
  an acyl-CoA + a 1,2-diacyl-sn-glycerol = a triacyl-sn-glycerol + CoA [RHEA:10868]
  hexadecane-1,2-diol + hexadecanoyl-CoA = 2-hydroxyhexadecyl hexadecanoate + CoA [RHEA:38171]
  hexadecan-1-ol + hexadecanoyl-CoA = hexadecyl hexadecanoate + CoA [RHEA:38167]
  all-trans-retinol + an acyl-CoA = an all-trans-retinyl ester + CoA [RHEA:11488]
  2,3-di-(9Z)-octadecenoyl-sn-glycerol + (9Z)-octadecenoyl-CoA = 1,2,3-tri-(9Z-octadecenoyl)-glycerol + CoA [RHEA:38439]
  1,2-di-(9Z-octadecenoyl)-glycerol + (9Z)-octadecenoate + H(+) = 1,2,3-tri-(9Z-octadecenoyl)-glycerol + H2O [RHEA:38379]
  1-octadecanoyl-2-(5Z,8Z,11Z,14Z-eicosatetraenoyl)-sn-glycerol + (9Z)-octadecenoyl-CoA = 1-octadecanoyl-2-(5Z,8Z,11Z,14Z)-eicosatetraenoyl-3-(9Z)-octadecenoyl-sn-glycerol + CoA [RHEA:38307]
  1,3-di-(9Z-octadecenoyl)-glycerol + (9Z)-octadecenoyl-CoA = 1,2,3-tri-(9Z-octadecenoyl)-glycerol + CoA [RHEA:38435]
  13-cis-retinol + hexadecanoyl-CoA = 13-cis-retinyl hexadecanoate + CoA [RHEA:55296]
  1-O-(9Z-octadecenyl)-glycerol + (9Z)-octadecenoyl-CoA = 1-O-(9Z-octadecyl)-3-(9Z-octadecenoyl)-glycerol + CoA [RHEA:55340]
  1,2-di-(9Z-octadecenoyl)-sn-glycerol + (9Z)-octadecenoyl-CoA = 1,2,3-tri-(9Z-octadecenoyl)-glycerol + CoA [RHEA:38219]
  all-trans-retinol + hexadecanoyl-CoA = all-trans-retinyl hexadecanoate + CoA [RHEA:38175]
  hexadecane-1,2-diol + 2 hexadecanoyl-CoA = 1,2-O,O-dihexadecanoyl-1,2-hexadecanediol + 2 CoA [RHEA:38211]
  2-(9Z-octadecenoyl)-glycerol + hexadecanoyl-CoA = 1-hexadecanoyl-2-(9Z-octadecenoyl)-sn-glycerol + CoA [RHEA:38071]
